Protein modification > glycosylation > N-linked glycosylation > oligosaccharyl transferase (OST) complex > component OST2
Populus trichocarpa, MapMan bin assignment (PLAZA 5.0)

Identifier: 18.1.1.5.2
Parent bin: Protein modification > glycosylation > N-linked glycosylation > oligosaccharyl transferase (OST) complex

Genes assigned to this bin (2):
- LOC7456096 (dolichyl-diphosphooligosaccharide--protein glycosyltransferase subunit DAD1)
- LOC18094121 (dolichyl-diphosphooligosaccharide--protein glycosyltransferase subunit DAD1)
